Pathway: Porphyrin metabolism - Pseudomonadaceae bacterium T75
KEGG pathway pbau00860
Organism: Pseudomonadaceae bacterium T75 (Prokaryotes > Bacteria > other Gammaproteobacteria > unclassified Pseudomonadaceae)
Projected from a reference pathway through KEGG orthologs, so not all of it need apply to this organism.
Class: Metabolism > Metabolism of cofactors and vitamins

[Heme biosynthesis, plants and bacteria, glutamate => heme (module M00121, complete in this genome)]
1) L-Glutamate => L-Glutamyl-tRNA(Glu). tRNA(Glu) + L-Glutamate + ATP <=> L-Glutamyl-tRNA(Glu) + Diphosphate + AMP (R05578, EC 6.1.1.17). Catalysed by glutamyl-tRNA synthetase: gltX (OS670_00720).
2) L-Glutamyl-tRNA(Glu) => (S)-4-Amino-5-oxopentanoate. L-Glutamyl-tRNA(Glu) + NADPH + H+ <=> (S)-4-Amino-5-oxopentanoate + tRNA(Glu) + NADP+ (R04109, EC 1.2.1.70). Catalysed by glutamyl-tRNA reductase: hemA (OS670_17830).
3) (S)-4-Amino-5-oxopentanoate => 5-Aminolevulinate. 5-Aminolevulinate <=> (S)-4-Amino-5-oxopentanoate (R02272, EC 5.4.3.8). Catalysed by glutamate-1-semialdehyde 2,1-aminomutase: hemL (OS670_10520).
4) 5-Aminolevulinate => Porphobilinogen. 2 5-Aminolevulinate <=> Porphobilinogen + 2 H2O (R00036, EC 4.2.1.24). Catalysed by porphobilinogen synthase: hemB (OS670_10015).
5) Porphobilinogen => Hydroxymethylbilane. 4 Porphobilinogen + H2O <=> Hydroxymethylbilane + 4 Ammonia (R00084, EC 2.5.1.61). Catalysed by hydroxymethylbilane synthase: hemC (OS670_10090).
6) Hydroxymethylbilane => Uroporphyrinogen III. Hydroxymethylbilane <=> Uroporphyrinogen III + H2O (R03165, EC 4.2.1.75). Catalysed by uroporphyrinogen-III synthase: OS670_10085.
7) Uroporphyrinogen III => Coproporphyrinogen III. Uroporphyrinogen III <=> Coproporphyrinogen III + 4 CO2 (R03197, EC 4.1.1.37). Catalysed by uroporphyrinogen decarboxylase: hemE (OS670_09890).
8) Coproporphyrinogen III => Protoporphyrinogen IX. Coproporphyrinogen III + Oxygen <=> Protoporphyrinogen IX + 2 CO2 + 2 H2O (R03220, EC 1.3.3.3). Catalysed by coproporphyrinogen III oxidase: hemF (OS670_12565). Alternatively: Coproporphyrinogen III + 2 S-Adenosyl-L-methionine <=> Protoporphyrinogen IX + 2 CO2 + 2 L-Methionine + 2 5'-Deoxyadenosine (R06895, EC 1.3.98.3). Catalysed by oxygen-independent coproporphyrinogen III oxidase: hemN (OS670_02890), hemN (OS670_04825).
9) Protoporphyrinogen IX => Protoporphyrin. Protoporphyrinogen IX + 3 Acceptor <=> Protoporphyrin + 3 Reduced acceptor (R12605, EC 1.3.99.-). Catalysed by protoporphyrinogen IX oxidase: OS670_01725, hemJ (OS670_09600).
10) Protoporphyrin => Heme. Protoporphyrin + Fe2+ <=> Heme + 2 H+ (R00310, EC 4.98.1.1). Catalysed by protoporphyrin/coproporphyrin ferrochelatase: hemH (OS670_02900).

[Cobalamin biosynthesis, cobyrinate a,c-diamide => cobalamin (module M00122, complete in this genome)]
1) Cob(II)yrinate a,c diamide => Adenosyl cobyrinate a,c diamide. 2 ATP + 2 Cob(II)yrinate a,c diamide + [Reduced NADPH---hemoprotein reductase] <=> 2 Triphosphate + 2 Adenosyl cobyrinate a,c diamide + [Oxidized NADPH---hemoprotein reductase] (R12184, EC 2.5.1.17). Catalysed by cob(I)alamin adenosyltransferase: OS670_17955; cob(I)alamin adenosyltransferase: cobO (OS670_02205).
2) Adenosyl cobyrinate a,c diamide => Adenosyl cobyrinate hexaamide. Adenosyl cobyrinate a,c diamide + 4 L-Glutamine + 4 ATP + 4 H2O <=> Adenosyl cobyrinate hexaamide + 4 L-Glutamate + 4 Orthophosphate + 4 ADP (R05225, EC 6.3.5.10). Catalysed by adenosylcobyric acid synthase: OS670_02230.
3) Adenosyl cobyrinate hexaamide => Adenosyl cobinamide. ATP + Adenosyl cobyrinate hexaamide + (R)-1-Aminopropan-2-ol <=> ADP + Orthophosphate + Adenosyl cobinamide (R07302, EC 6.3.1.10). Catalysed by cobalamin biosynthesis protein CobC: cobD (OS670_02225); adenosylcobinamide-phosphate synthase: cbiB (OS670_02220).
4) Adenosyl cobinamide => Adenosyl cobinamide phosphate. Adenosyl cobinamide + ATP <=> Adenosyl cobinamide phosphate + ADP (R05221, EC 2.7.1.156). Catalysed by adenosylcobinamide kinase / adenosylcobinamide-phosphate guanylyltransferase: cobU (OS670_02235). Alternatively: Adenosyl cobinamide + GTP <=> Adenosyl cobinamide phosphate + GDP (R06558, EC 2.7.1.156). Catalysed by adenosylcobinamide kinase / adenosylcobinamide-phosphate guanylyltransferase: cobU.
Alternative to steps 3-4: Adenosyl cobyrinate hexaamide => Adenosyl cobinamide phosphate. Adenosyl cobyrinate hexaamide + D-1-Aminopropan-2-ol O-phosphate + ATP <=> Adenosyl cobinamide phosphate + ADP + Orthophosphate (R06529, EC 6.3.1.10). Catalysed by cobalamin biosynthesis protein CobC: cobD; adenosylcobinamide-phosphate synthase: cbiB.
5) Adenosyl cobinamide phosphate => Adenosine-GDP-cobinamide. Adenosyl cobinamide phosphate + GTP <=> Adenosine-GDP-cobinamide + Diphosphate (R05222, EC 2.7.7.62). Catalysed by adenosylcobinamide kinase / adenosylcobinamide-phosphate guanylyltransferase: cobU.
6) New starting compound: Dimethylbenzimidazole => N1-(5-Phospho-alpha-D-ribosyl)-5,6-dimethylbenzimidazole. Nicotinate D-ribonucleotide + Dimethylbenzimidazole <=> Nicotinate + N1-(5-Phospho-alpha-D-ribosyl)-5,6-dimethylbenzimidazole + H+ (R04148, EC 2.4.2.21). Catalysed by nicotinate-nucleotide--dimethylbenzimidazole phosphoribosyltransferase: cobT (OS670_16505).
7) N1-(5-Phospho-alpha-D-ribosyl)-5,6-dimethylbenzimidazole => alpha-Ribazole. N1-(5-Phospho-alpha-D-ribosyl)-5,6-dimethylbenzimidazole + H2O <=> alpha-Ribazole + Orthophosphate (R04594, EC 3.1.3.73). Catalysed by alpha-ribazole phosphatase: OS670_16495.
8) Adenosine-GDP-cobinamide + alpha-Ribazole => Cobamide coenzyme. Cobamide coenzyme + GMP <=> Adenosine-GDP-cobinamide + alpha-Ribazole (R05223, EC 2.7.8.26). Catalysed by adenosylcobinamide-GDP ribazoletransferase: OS670_16500.

[Siroheme biosynthesis, glutamyl-tRNA => siroheme (module M00846, complete in this genome)]
1) L-Glutamyl-tRNA(Glu) => (S)-4-Amino-5-oxopentanoate. Reaction R04109 (hemA), as in step 2 of module M00121.
2) (S)-4-Amino-5-oxopentanoate => 5-Aminolevulinate. Reaction R02272 (hemL), as in step 3 of module M00121.
3) 5-Aminolevulinate => Porphobilinogen. Reaction R00036 (hemB), as in step 4 of module M00121.
4) Porphobilinogen => Hydroxymethylbilane. Reaction R00084 (hemC), as in step 5 of module M00121.
5) Hydroxymethylbilane => Uroporphyrinogen III. Reaction R03165 (OS670_10085), as in step 6 of module M00121.
6) Uroporphyrinogen III => Precorrin 2. 2 S-Adenosyl-L-methionine + Uroporphyrinogen III <=> 2 S-Adenosyl-L-homocysteine + Precorrin 2 (R03194, EC 2.1.1.107). Catalysed by uroporphyrin-III C-methyltransferase / precorrin-2 dehydrogenase / sirohydrochlorin ferrochelatase: cysG (OS670_04595); uroporphyrin-III C-methyltransferase: cobA (OS670_09420); uroporphyrin-III C-methyltransferase: OS670_10080.
7) Precorrin 2 => Sirohydrochlorin. Precorrin 2 + NAD+ <=> Sirohydrochlorin + NADH + H+ (R03947, EC 1.3.1.76). Catalysed by uroporphyrin-III C-methyltransferase / precorrin-2 dehydrogenase / sirohydrochlorin ferrochelatase: cysG.
8) Sirohydrochlorin => Siroheme. Siroheme + 2 H+ <=> Fe2+ + Sirohydrochlorin (R02864, EC 4.99.1.4). Catalysed by uroporphyrin-III C-methyltransferase / precorrin-2 dehydrogenase / sirohydrochlorin ferrochelatase: cysG.

[Further reactions]
Cobyrinate => Cob(II)yrinate a,c diamide. Cobyrinate + 2 L-Glutamine + 2 ATP + 2 H2O <=> Cob(II)yrinate a,c diamide + 2 L-Glutamate + 2 ADP + 2 Orthophosphate (R05815, EC 6.3.5.11). Catalysed by cobyrinic acid a,c-diamide synthase: OS670_02210.
Hydrogenobyrinate => Hydrogenobyrinate a,c diamide. Hydrogenobyrinate + 2 L-Glutamine + 2 ATP + 2 H2O <=> Hydrogenobyrinate a,c diamide + 2 Orthophosphate + 2 L-Glutamate + 2 ADP (R05224, EC 6.3.5.9). Catalysed by cobyrinic acid a,c-diamide synthase: OS670_02210.
Hydrogenobyrinate a,c diamide => Cob(II)yrinate a,c diamide. Hydrogenobyrinate a,c diamide + Cobalt ion + ATP + H2O <=> Cob(II)yrinate a,c diamide + Orthophosphate + ADP + H+ (R05227, EC 6.6.1.2). Catalysed by cobaltochelatase CobN: cobN (OS670_02180), cobN (OS670_12940).
Coproporphyrin III => Fe-coproporphyrin III. Fe-coproporphyrin III + 2 H+ <=> Coproporphyrin III + Fe2+ (R11329, EC 4.99.1.9). Catalysed by protoporphyrin/coproporphyrin ferrochelatase: hemH.
Siroheme => 12,18-Didecarboxysiroheme. Siroheme <=> 12,18-Didecarboxysiroheme + 2 CO2 (R12000, EC 4.1.1.111). Catalysed by siroheme decarboxylase: OS670_09385, OS670_09390, OS670_09395, OS670_09400.
Cob(I)yrinate a,c diamide => Adenosyl cobyrinate a,c diamide. Cob(I)yrinate a,c diamide + ATP <=> Adenosyl cobyrinate a,c diamide + Triphosphate (R05220, EC 2.5.1.17). Catalysed by cob(I)alamin adenosyltransferase: OS670_17955; cob(I)alamin adenosyltransferase: cobO.
Uroporphyrinogen I => Coproporphyrinogen I. Uroporphyrinogen I <=> Coproporphyrinogen I + 4 CO2 (R04972, EC 4.1.1.37). Catalysed by uroporphyrinogen decarboxylase: hemE.
Fe2+ => Fe3+. Oxygen + 4 Fe2+ + 4 H+ <=> 4 Fe3+ + 2 H2O (R00078, EC 1.16.3.1). Catalysed by bacterioferritin: OS670_08245, bfr (OS670_09085), bfr (OS670_19765).
Heme => Heme O. Heme + H2O + trans,trans-Farnesyl diphosphate <=> Heme O + Diphosphate (R07411, EC 2.5.1.141). Catalysed by heme o synthase: cyoE (OS670_12290).
Heme O => Heme A. Heme O + H2O + 2 Acceptor <=> Heme A + 2 Reduced acceptor (R07412, EC 1.17.99.9). Catalysed by heme a synthase: OS670_12295.
Heme => Biliverdin-IX-delta + Fe2+. Heme + 3 Reduced acceptor + 3 Oxygen <=> Biliverdin-IX-delta + CO + Fe2+ + 3 Acceptor + 3 H2O (R11816, EC 1.14.99.58). Catalysed by heme oxygenase (biliverdin-IX-beta and delta-forming): OS670_18005.
Heme => Biliverdin-IX-beta + Fe2+. Heme + 3 Reduced acceptor + 3 Oxygen <=> Biliverdin-IX-beta + CO + Fe2+ + 3 Acceptor + 3 H2O (R11817, EC 1.14.99.58). Catalysed by heme oxygenase (biliverdin-IX-beta and delta-forming): OS670_18005.
Dihydro-heme d1 => Heme d1. Dihydro-heme d1 + Acceptor <=> Heme d1 + Reduced acceptor (R12698). Catalysed by dihydro-heme d1 dehydrogenase: OS670_09425.
Cob(I)alamin => Cobamide coenzyme. ATP + Cob(I)alamin <=> Triphosphate + Cobamide coenzyme (R01492, EC 2.5.1.17). Catalysed by cob(I)alamin adenosyltransferase: OS670_17955; cob(I)alamin adenosyltransferase: cobO.
Cobinamide => Adenosyl cobinamide. ATP + Cobinamide <=> Triphosphate + Adenosyl cobinamide (R07268, EC 2.5.1.17). Catalysed by cob(I)alamin adenosyltransferase: OS670_17955; cob(I)alamin adenosyltransferase: cobO.

[Modules complete in this genome]
Heme biosynthesis, plants and bacteria, glutamate => heme (M00121)
Cobalamin biosynthesis, cobyrinate a,c-diamide => cobalamin (M00122)
Siroheme biosynthesis, glutamyl-tRNA => siroheme (M00846)
